Polyketide sugar unit biosynthesis - Mycobacterium paraterrae
KEGG pathway mpaa00523
Organism: Mycobacterium paraterrae (Prokaryotes > Bacteria > Actinomycetota > Mycobacterium)
Projected from a reference pathway through KEGG orthologs, so not all of it need apply to this organism.
Class: Metabolism > Metabolism of terpenoids and polyketides

[dTDP-L-Rha biosynthesis, Glc-1P => dTDP-L-Rha (module M00793, complete in this genome)]
1) D-Glucose 1-phosphate => dTDP-glucose. dTTP + D-Glucose 1-phosphate <=> Diphosphate + dTDP-glucose (R02328, EC 2.7.7.24). Catalysed by glucose-1-phosphate thymidylyltransferase: rfbA (MKK62_22485).
2) dTDP-glucose => dTDP-4-oxo-6-deoxy-D-glucose. dTDP-glucose <=> dTDP-4-oxo-6-deoxy-D-glucose + H2O (R06513, EC 4.2.1.46). Catalysed by dTDP-glucose 4,6-dehydratase: MKK62_16035, rfbB (MKK62_19685).
3) dTDP-4-oxo-6-deoxy-D-glucose <=> dTDP-4-dehydro-beta-L-rhamnose (R06514, EC 5.1.3.13). Catalysed by dTDP-4-dehydrorhamnose 3,5-epimerase: MKK62_05135, rfbC (MKK62_19690).
4) dTDP-4-dehydro-beta-L-rhamnose => dTDP-L-rhamnose. dTDP-L-rhamnose + NADP+ <=> dTDP-4-dehydro-beta-L-rhamnose + NADPH + H+ (R02777, EC 1.1.1.133). Catalysed by dTDP-4-dehydrorhamnose reductase: rfbD (MKK62_18645).

[Further reactions]
- dTDP-glucose => dTDP-D-glucuronate. dTDP-glucose + 2 NAD+ + H2O <=> dTDP-D-glucuronate + 2 NADH + 2 H+ (R11471, EC 1.1.1.-). Catalysed by dTDP-alpha-D-glucose dehydrogenase: MKK62_05225.
- dTDP-6-deoxy-beta-L-talose <=> dTDP-L-rhamnose (R10279, EC 5.1.3.25). Catalysed by dTDP-L-rhamnose 4-epimerase: MKK62_08460.

[Modules complete in this genome]
- dTDP-L-Rha biosynthesis, Glc-1P => dTDP-L-Rha (M00793)
